# RNA biosynthesis > RNA polymerase II-dependent transcription > transcription initiation > TATA box-binding protein (TBP) regulation > NC2 regulator heterodimer

Organism: Cucumis sativus L.
Source: MapMan bin assignment (PLAZA 5.0)

RNA biosynthesis > RNA polymerase II-dependent transcription > transcription initiation > TATA box-binding protein (TBP) regulation > NC2 regulator heterodimer > component alpha (2):
- CsaV3_5G029530
- CsaV3_6G038670

RNA biosynthesis > RNA polymerase II-dependent transcription > transcription initiation > TATA box-binding protein (TBP) regulation > NC2 regulator heterodimer > component beta (1):
CsaV3_1G003510

Identifier: 15.3.3.6.1
Parent bin: RNA biosynthesis > RNA polymerase II-dependent transcription > transcription initiation > TATA box-binding protein (TBP) regulation
Child terms with annotated genes: RNA biosynthesis > RNA polymerase II-dependent transcription > transcription initiation > TATA box-binding protein (TBP) regulation > NC2 regulator heterodimer > component alpha (2); RNA biosynthesis > RNA polymerase II-dependent transcription > transcription initiation > TATA box-binding protein (TBP) regulation > NC2 regulator heterodimer > component beta (1)
